7-cyano-7-deazaguanine biosynthesis in Methylosinus trichosporium OB3b

Class: Purine metabolism. Proteins placed by automatic annotation (unreviewed entries).

Member: 6-carboxytetrahydropterin synthase (EC 4.1.2.50). Genes: CQW49_17765 (A0A2D2D3E2), CQW49_22175 (A0A2D2D6P8)
  7,8-dihydroneopterin 3'-triphosphate + H2O = 6-carboxy-5,6,7,8-tetrahydropterin + triphosphate + acetaldehyde + 2 H(+) [RHEA:27966]
Member: 7-carboxy-7-deazaguanine synthase (EC 4.3.99.3). Genes: queE (CQW49_17760, A0A2D2D3T3)
  6-carboxy-5,6,7,8-tetrahydropterin + H(+) = 7-carboxy-7-carbaguanine + NH4(+) [RHEA:27974]
Member: 7-cyano-7-deazaguanine synthase (EC 6.3.4.20). Genes: queC (CQW49_10130, A0A2D2CZP4)
  7-carboxy-7-carbaguanine + NH4(+) + 2 ATP = 7-cyano-7-carbaguanine + 2 AMP + 2 diphosphate + 2 H(+) [RHEA:27982]
